Lysine metabolism in Pseudomonas fragi NBRC 3458
Subsystem of AGORA2 Pseudomonas fragi NBRC 3458, a genome-scale metabolic model of Pseudomonas fragi NBRC 3458, version 2.01. It holds 11 reactions and 10 genes.
Reactions are grouped by the subsystem they have in other AGORA2 strains.

1. Delta1-piperideine-2-carboxylate reductase, EC 1.5.1.21
   L-pipecolic acid + Nicotinamide adenine dinucleotide <-> 1-piperideine-2-carboxylate + proton + Nicotinamide adenine dinucleotide - reduced  (cytoplasm)
   Genes: PFR01S_RS05375
   MetaNetX MNXR68120

2. Delta1-piperideine-2-carboxylate reductase, EC 1.5.1.21
   L-pipecolic acid + Nicotinamide adenine dinucleotide phosphate <-> 1-piperideine-2-carboxylate + proton + Nicotinamide adenine dinucleotide phosphate - reduced  (cytoplasm)
   Genes: PFR01S_RS05375
   MetaNetX MNXR68119

3. L-2-Amino-6-oxopimelate conversion to 2,3,4,5-Tetrahydrodipicolinate (spontaneous)
   L-2-Amino-6-oxopimelate -> Water + proton + 2,3,4,5-Tetrahydrodipicolinate  (cytoplasm)
   MetaNetX MNXR15641

4. tetrahydrodipicolinate succinylase, EC 2.3.1.117
   Water + Succinyl-CoA + 2,3,4,5-Tetrahydrodipicolinate -> Coenzyme A + N-Succinyl-2-L-amino-6-oxoheptanedioate  (cytoplasm)
   Genes: PFR01S_RS22870
   MetaNetX MNXR5036

5. L-pipecolate oxidase (1.5.3.7)
   L-pipecolic acid + O2 -> Hydrogen peroxide + proton + 1-piperideine-6-carboxylate  (cytoplasm)
   Genes: PFR01S_RS01540
   MetaNetX MNXR3261

6. glutarate-semialdehyde:NAD+ oxidoreductase, EC 1.2.1.20
   Water + Nicotinamide adenine dinucleotide + 5-Oxopentanoate <-> Glutarate + 2 proton + Nicotinamide adenine dinucleotide - reduced  (cytoplasm)
   Genes: PFR01S_RS20320
   MetaNetX MNXR4009

7. succinyl-diaminopimelate desuccinylase, EC 3.5.1.18
   Water + N-Succinyl-LL-2,6-diaminoheptanedioate -> LL-2,6-Diaminoheptanedioate + Succinate  (cytoplasm)
   Genes: PFR01S_RS22845
   MetaNetX MNXR4792

8. diaminopimelate epimerase, EC 5.1.1.7
   LL-2,6-Diaminoheptanedioate <-> meso-2,6-Diaminoheptanedioate  (cytoplasm)
   Genes: PFR01S_RS03310
   MetaNetX MNXR1432

9. diaminopimelate decarboxylase, EC 4.1.1.20
   meso-2,6-Diaminoheptanedioate + proton -> Carbon dioxide + L-lysine  (cytoplasm)
   Genes: PFR01S_RS16500 or PFR01S_RS03305
   MetaNetX MNXR1430

10. L-Lysine:oxygen 2-oxidoreductase (decarboxylating)
   L-lysine + O2 -> 5-Aminopentanamide + Carbon dioxide + Water  (cytoplasm)
   Genes: PFR01S_RS02270
   MetaNetX MNXR3347

11. 5-Aminopentanamide amidohydrolase, EC 3.5.1.30
   5-Aminopentanamide + Water -> 5-Aminopentanoate + Ammonium  (cytoplasm)
   Genes: PFR01S_RS02275
   MetaNetX MNXR93751

Genes: PFR01S_RS05375, PFR01S_RS02275, PFR01S_RS16500, PFR01S_RS03305, PFR01S_RS03310, PFR01S_RS01540, PFR01S_RS02270, PFR01S_RS20320, PFR01S_RS22845, PFR01S_RS22870